Organism: Vibrio navarrensis. Proteins placed by automatic annotation (unreviewed entries).

Sub-pathway: phosphatidylethanolamine from CDP-diacylglycerol
Step 2 of 2: phosphatidylserine decarboxylase (EC 4.1.1.65). Genes: psd (EA26_20060, A0A099MHV6)
  a 1,2-diacyl-sn-glycero-3-phospho-L-serine + H(+) = a 1,2-diacyl-sn-glycero-3-phosphoethanolamine + CO2 [RHEA:20828]

Pathway: phosphatidylethanolamine biosynthesis (phospholipid metabolism) in Vibrio navarrensis.
